Pathway: Biosynthesis of various plant secondary metabolites - Amycolatopsis cynarae
KEGG pathway acyn00999
Organism: Amycolatopsis cynarae (Prokaryotes > Bacteria > Actinomycetota > Amycolatopsis)
Genes are placed on KEGG's reference pathway by orthology. The organism may not use every step.
Only part of this genome's gene assignments is listed here.
Class: Metabolism > Biosynthesis of other secondary metabolites

Reactions:
- L-Methionine => S-Adenosyl-L-methionine. Orthophosphate + Diphosphate + S-Adenosyl-L-methionine <=> ATP + L-Methionine + H2O (R00177, EC 2.5.1.6). Catalysed by S-adenosylmethionine synthetase: metK (ORV05_18795).
- cis-beta-D-Glucosyl-2-hydroxycinnamate => cis-2-Hydroxycinnamate. cis-beta-D-Glucosyl-2-hydroxycinnamate + H2O <=> cis-2-Hydroxycinnamate + D-Glucose (R04998, EC 3.2.1.21). Catalysed by beta-glucosidase: ORV05_17775; beta-glucosidase: ORV05_26970.
